Organism: Steinernema carpocapsae. Proteins placed by automatic annotation (unreviewed entries).

Member: protein xylosyltransferase (EC 2.4.2.26). Genes: L596_011694 (A0A4V6A4L6)
  L-seryl-[protein] + UDP-alpha-D-xylose = 3-O-(beta-D-xylosyl)-L-seryl-[protein] + UDP + H(+) [RHEA:50192]
Other members. Genes: L596_007187 (A0A4U5P8H2)

Pathway: heparan sulfate biosynthesis (glycan metabolism) in Steinernema carpocapsae.
